Organism: Acer truncatum
Source: MapMan bin assignment (PLAZA 5.0)

Genes assigned to this bin (4):
Atru.chr5.3156, Atru.chr5.3169, Atru.chr5.3168, Atru.chr5.3155

MapMan bin: Carbohydrate metabolism > mannose metabolism > aldose 6-phosphate reductase
Identifier: 3.6.3
Parent bin: Carbohydrate metabolism > mannose metabolism
